Organism: Schizosaccharomyces octosporus yFS286. Proteins placed by automatic annotation (unreviewed entries).

Sub-pathway: thiamine phosphate from 4-amino-2-methyl-5-diphosphomethylpyrimidine and 4-methyl-5-(2-phosphoethyl)-thiazole
Step 1 of 1: thiamine phosphate synthase (EC 2.5.1.3); hydroxyethylthiazole kinase (EC 2.7.1.50). Genes: SOCG_02383 (S9Q5H8)
  4-methyl-5-(2-phosphooxyethyl)-thiazole + 4-amino-2-methyl-5-(diphosphooxymethyl)pyrimidine + H(+) = thiamine phosphate + diphosphate [RHEA:22328]
  2-(2-carboxy-4-methylthiazol-5-yl)ethyl phosphate + 4-amino-2-methyl-5-(diphosphooxymethyl)pyrimidine + 2 H(+) = thiamine phosphate + CO2 + diphosphate [RHEA:47848]
  2-[(2R,5Z)-2-carboxy-4-methylthiazol-5(2H)-ylidene]ethyl phosphate + 4-amino-2-methyl-5-(diphosphooxymethyl)pyrimidine + 2 H(+) = thiamine phosphate + CO2 + diphosphate [RHEA:47844]
  5-(2-hydroxyethyl)-4-methylthiazole + ATP = 4-methyl-5-(2-phosphooxyethyl)-thiazole + ADP + H(+) [RHEA:24212]

Not placed at a step:
Member. Genes: SOCG_04086 (S9PSA2)
  N(6)-(pyridoxal phosphate)-L-lysyl-[4-amino-5-hydroxymethyl-2-methylpyrimidine phosphate synthase] + L-histidyl-[4-amino-5-hydroxymethyl-2-methylpyrimidine phosphate synthase] + 2 Fe(3+) + 4 H2O = L-lysyl-[4-amino-5-hydroxymethyl-2-methylpyrimidine phosphate synthase] + (2S)-2-amino-5-hydroxy-4-oxopentanoyl-[4-amino-5-hydroxymethyl-2-methylpyrimidine phosphate synthase] + 4-amino-2-methyl-5-(phosphooxymethyl)pyrimidine + 3-oxopropanoate + 2 Fe(2+) + 2 H(+) [RHEA:65756]

Pathway: thiamine diphosphate biosynthesis (cofactor biosynthesis) in Schizosaccharomyces octosporus yFS286.
